# Nicotinate and nicotinamide metabolism - Minwuia sp. contig_746
KEGG pathway minw00760
Organism: Minwuia sp. contig_746 (Prokaryotes > Bacteria > Alphaproteobacteria > Minwuia)
The steps and any description are KEGG's general ones. This genome's genes are matched to them by orthology.
Only part of this genome's gene assignments is listed here.
Class: Metabolism > Metabolism of cofactors and vitamins

Reactions
Quinolinate => Nicotinate D-ribonucleotide. Nicotinate D-ribonucleotide + Diphosphate + CO2 <=> Quinolinate + 5-Phospho-alpha-D-ribose 1-diphosphate (R03348, EC 2.4.2.19). Catalysed by nicotinate-nucleotide pyrophosphorylase (carboxylating): ACMVY4_05465.
Nicotinate D-ribonucleotide => Nicotinate D-ribonucleoside. Nicotinate D-ribonucleotide + H2O <=> Nicotinate D-ribonucleoside + Orthophosphate (R03346, EC 3.1.3.5). Catalysed by 5'/3'-nucleotidase: surE (ACMVY4_00355).
Deamino-NAD+ => Nicotinate D-ribonucleotide. Deamino-NAD+ + H2O <=> AMP + Nicotinate D-ribonucleotide (R03004, EC 3.6.1.22, 3.6.1.9). Catalysed by NAD+ diphosphatase: nudC (ACMVY4_10450); nucleoside triphosphate diphosphatase: mazG (ACMVY4_16945).
Nicotinamide => Nicotinate. Nicotinamide + H2O <=> Nicotinate + Ammonia (R01268, EC 3.5.1.19). Catalysed by nicotinamidase/pyrazinamidase: pncA (ACMVY4_18885).
NAD+ => Nicotinamide D-ribonucleotide. NAD+ + H2O <=> AMP + Nicotinamide D-ribonucleotide (R00103, EC 3.6.1.22, 3.6.1.9). Catalysed by NAD+ diphosphatase: nudC; nucleoside triphosphate diphosphatase: mazG.
NAD+ <=> NADP+. NADPH + NAD+ + H+ <=> NADP+ + NADH + H+ (R13176, EC 7.1.1.1). Catalysed by proton-translocating NAD(P)+ transhydrogenase subunit beta: pntB (ACMVY4_19885).
Nicotinamide D-ribonucleotide => Nicotinamide-beta-riboside. Nicotinamide D-ribonucleotide + H2O <=> Nicotinamide-beta-riboside + Orthophosphate (R02323, EC 3.1.3.5). Catalysed by 5'/3'-nucleotidase: surE.
